A KEGG organism pathway
Organism: Entomospira culicis (Prokaryotes > Bacteria > Spirochaetota > Entomospira)
Genes are placed on KEGG's reference pathway by orthology. The organism may not use every step.
Only part of this genome's gene assignments is listed here.

Reaction sequence 1 (genes listed for only part of it):
Step 1: D-Mannose => D-Mannose 6-phosphate. ATP + D-Mannose <=> ADP + D-Mannose 6-phosphate (R01326, EC 2.7.1.1). Catalysed by hexokinase: PVA46_08100.
Step 2: D-Mannose 6-phosphate <=> D-Mannose 1-phosphate (R01818, EC 5.4.2.8). Catalysed by phosphomannomutase: PVA46_03260.
Step 3: D-Mannose 1-phosphate <=> GDP-mannose. Reaction R00885.

Further reactions:
* UDP-N-acetyl-alpha-D-glucosamine => UDP-N-acetyl-3-(1-carboxyvinyl)-D-glucosamine. Phosphoenolpyruvate + UDP-N-acetyl-alpha-D-glucosamine <=> UDP-N-acetyl-3-(1-carboxyvinyl)-D-glucosamine + Orthophosphate (R00660, EC 2.5.1.7). Catalysed by UDP-N-acetylglucosamine 1-carboxyvinyltransferase: murA (PVA46_05925).
* UDP-N-acetyl-3-(1-carboxyvinyl)-D-glucosamine => UDP-N-acetylmuramate. UDP-N-acetylmuramate + NAD+ <=> UDP-N-acetyl-3-(1-carboxyvinyl)-D-glucosamine + NADH + H+ (R03191, EC 1.3.1.98). Catalysed by UDP-N-acetylmuramate dehydrogenase: murB (PVA46_07105).
* UDP-N-acetyl-3-(1-carboxyvinyl)-D-glucosamine => UDP-N-acetylmuramate. UDP-N-acetylmuramate + NADP+ <=> UDP-N-acetyl-3-(1-carboxyvinyl)-D-glucosamine + NADPH + H+ (R03192, EC 1.3.1.98). Catalysed by UDP-N-acetylmuramate dehydrogenase: murB.
* alpha-D-Glucose => alpha-D-Glucose 6-phosphate. ATP + alpha-D-Glucose <=> ADP + alpha-D-Glucose 6-phosphate (R01786, EC 2.7.1.1). Catalysed by hexokinase: PVA46_08100.
* alpha-D-Galactose => alpha-D-Galactose 1-phosphate. ATP + alpha-D-Galactose <=> ADP + alpha-D-Galactose 1-phosphate (R01092, EC 2.7.1.6). Catalysed by galactokinase: PVA46_08190.
* UDP-glucose <=> UDP-alpha-D-galactose (R00291, EC 5.1.3.2). Catalysed by UDP-glucose 4-epimerase: galE (PVA46_01240).
* D-Glucosamine 6-phosphate => D-Fructose 6-phosphate. D-Glucosamine 6-phosphate + H2O <=> D-Fructose 6-phosphate + Ammonia (R00765, EC 3.5.99.6). Catalysed by glucosamine-6-phosphate deaminase: nagB (PVA46_04345).
* N-Acetyl-D-glucosamine 6-phosphate => D-Glucosamine 6-phosphate. N-Acetyl-D-glucosamine 6-phosphate + H2O <=> D-Glucosamine 6-phosphate + Acetate (R02059, EC 3.5.1.25). Catalysed by N-acetylglucosamine-6-phosphate deacetylase: nagA (PVA46_01450).
* N-Acetyl-D-glucosamine => N-Acetyl-D-glucosamine 6-phosphate. Protein N(pi)-phospho-L-histidine + N-Acetyl-D-glucosamine <=> Protein histidine + N-Acetyl-D-glucosamine 6-phosphate (R05199, EC 2.7.1.193). Catalysed by sugar PTS system EIIA component: PVA46_00875, PVA46_00880; N-acetylglucosamine PTS system EIICBA or EIICB component: nagE (PVA46_06460).
* D-Glucosamine => D-Glucosamine 6-phosphate. ATP + D-Glucosamine <=> ADP + D-Glucosamine 6-phosphate (R01961, EC 2.7.1.1). Catalysed by hexokinase: PVA46_08100.
* N-Acetylmuramic acid 6-phosphate <=> N-Acetyl-D-glucosamine 6-phosphate. (R)-Lactate + N-Acetyl-D-glucosamine 6-phosphate <=> N-Acetylmuramic acid 6-phosphate + H2O (R08555, EC 4.2.1.126). Catalysed by N-acetylmuramic acid 6-phosphate etherase: murQ (PVA46_00945).
* N-Acetylmuramate => N-Acetylmuramic acid 6-phosphate. N-Acetylmuramate + Protein N(pi)-phospho-L-histidine <=> N-Acetylmuramic acid 6-phosphate + Protein histidine (R08559, EC 2.7.1.192). Catalysed by sugar PTS system EIIA component: PVA46_00875, PVA46_00880.
* alpha-D-Glucose 6-phosphate <=> beta-D-Fructose 6-phosphate (R02740, EC 5.3.1.9). Catalysed by glucose-6-phosphate isomerase: pgi (PVA46_06230).
* alpha-D-Glucose 6-phosphate <=> D-Fructose 6-phosphate (R13199, EC 5.3.1.9). Catalysed by glucose-6-phosphate isomerase: pgi.
* D-Glucose 1-phosphate <=> ADP-glucose. ATP + D-Glucose 1-phosphate <=> Diphosphate + ADP-glucose (R00948, EC 2.7.7.27). Catalysed by glucose-1-phosphate adenylyltransferase: PVA46_03100.
* D-Fructose => D-Fructose 6-phosphate. ATP + D-Fructose <=> ADP + D-Fructose 6-phosphate (R00760, EC 2.7.1.1). Catalysed by hexokinase: PVA46_08100.
* D-Glucose => alpha-D-Glucose 6-phosphate. Protein N(pi)-phospho-L-histidine + D-Glucose <=> Protein histidine + alpha-D-Glucose 6-phosphate (R02738, EC 2.7.1.199). Catalysed by sugar PTS system EIIA component: PVA46_00875, PVA46_00880.

Name of this pathway: Amino sugar and nucleotide sugar metabolism - Entomospira culicis
KEGG pathway ecul00520
Class: Metabolism > Glycan biosynthesis and metabolism

Modules complete in this genome:
* UDP-Glc biosynthesis, Glc => UDP-Glc (M00549)
* UDP-Gal biosynthesis, Gal => UDP-Gal (M00554)
